# Lysine degradation - Rubrobacter xylanophilus
KEGG pathway rxy00310
Organism: Rubrobacter xylanophilus (Prokaryotes > Bacteria > Actinomycetota > Rubrobacter)
Derived from the reference map by orthology, which does not show that the pathway is active here.
Class: Metabolism > Amino acid metabolism

Reactions
5-Aminopentanoate <=> 5-Oxopentanoate. 5-Aminopentanoate + 2-Oxoglutarate <=> 5-Oxopentanoate + L-Glutamate (R02274, EC 2.6.1.48). Catalysed by 4-aminobutyrate aminotransferase / (S)-3-amino-2-methylpropionate transaminase / 5-aminovalerate transaminase: Rxyl_2903.
5-Oxopentanoate <=> Glutarate. 5-Oxopentanoate + NAD+ + H2O <=> Glutarate + NADH + H+ (R02401, EC 1.2.1.20). Catalysed by succinate-semialdehyde dehydrogenase / glutarate-semialdehyde dehydrogenase: Rxyl_1749, Rxyl_2456, Rxyl_2905, Rxyl_3175.
Glutaryl-CoA => Crotonoyl-CoA. Glutaryl-CoA + Electron-transferring flavoprotein <=> Crotonoyl-CoA + Reduced electron-transferring flavoprotein + CO2 (R02488, EC 1.3.8.6). Catalysed by glutaryl-CoA dehydrogenase: Rxyl_0375, Rxyl_1746, Rxyl_1877, Rxyl_2061, Rxyl_2387, Rxyl_2455.
Crotonoyl-CoA => (S)-3-Hydroxybutanoyl-CoA. (S)-3-Hydroxybutanoyl-CoA <=> Crotonoyl-CoA + H2O (R03026, EC 4.2.1.17). Catalysed by 3-hydroxyacyl-CoA dehydrogenase / enoyl-CoA hydratase / 3-hydroxybutyryl-CoA epimerase: Rxyl_2453.
(S)-3-Hydroxybutanoyl-CoA <=> Acetoacetyl-CoA. (S)-3-Hydroxybutanoyl-CoA + NAD+ <=> Acetoacetyl-CoA + NADH + H+ (R01975, EC 1.1.1.35). Catalysed by 3-hydroxyacyl-CoA dehydrogenase / enoyl-CoA hydratase / 3-hydroxybutyryl-CoA epimerase: Rxyl_2453.
Acetoacetyl-CoA => Acetyl-CoA. 2 Acetyl-CoA <=> CoA + Acetoacetyl-CoA (R00238, EC 2.3.1.9). Catalysed by acetyl-CoA C-acetyltransferase: Rxyl_2389, Rxyl_2530.
Delta1-Piperideine-2-carboxylate => L-Pipecolate. L-Pipecolate + NADP+ <=> Delta1-Piperideine-2-carboxylate + NADPH + H+ (R02203, EC 1.5.1.1). Catalysed by 1-piperideine-2-carboxylate/1-pyrroline-2-carboxylate reductase [NAD(P)H]: Rxyl_2927.
[Dihydrolipoyllysine-residue succinyltransferase] S-glutaryldihydrolipoyllysine => Glutaryl-CoA. Glutaryl-CoA + Enzyme N6-(dihydrolipoyl)lysine <=> CoA + [Dihydrolipoyllysine-residue succinyltransferase] S-glutaryldihydrolipoyllysine (R02571, EC 2.3.1.61). Catalysed by 2-oxoglutarate dehydrogenase E2 component (dihydrolipoamide succinyltransferase): Rxyl_2534.
Enzyme N6-(dihydrolipoyl)lysine => Enzyme N6-(lipoyl)lysine. Enzyme N6-(dihydrolipoyl)lysine + NAD+ <=> Enzyme N6-(lipoyl)lysine + NADH + H+ (R07618, EC 1.8.1.4). Catalysed by dihydrolipoyl dehydrogenase: Rxyl_2549.
(S)-5-Amino-3-oxohexanoic acid => Acetoacetate + L-3-Aminobutyryl-CoA. (S)-5-Amino-3-oxohexanoic acid + Acetyl-CoA <=> L-3-Aminobutyryl-CoA + Acetoacetate (R10564, EC 2.3.1.247). Catalysed by 3-keto-5-aminohexanoate cleavage enzyme: Rxyl_2990.
Delta1-Piperideine-2-carboxylate => L-Pipecolate. L-Pipecolate + NAD+ <=> Delta1-Piperideine-2-carboxylate + NADH + H+ (R02201, EC 1.5.1.1). Catalysed by 1-piperideine-2-carboxylate/1-pyrroline-2-carboxylate reductase [NAD(P)H]: Rxyl_2927.
4-Trimethylammoniobutanal => 4-Trimethylammoniobutanoate. 4-Trimethylammoniobutanal + NAD+ + H2O <=> 4-Trimethylammoniobutanoate + NADH + H+ (R03283, EC 1.2.1.3). Catalysed by aldehyde dehydrogenase (NAD+): Rxyl_2380.
